Pathway: Nucleotide excision repair - Sporisorium graminicola
KEGG pathway sgra03420
Organism: Sporisorium graminicola (Eukaryotes > Fungi > Basidiomycetes > Ustilaginomycetes)
Genes are placed on KEGG's reference pathway by orthology. The organism may not use every step.
Class: Genetic Information Processing > Replication and repair

## Genes
* EX895_003769: hypothetical protein [K03657; EC 5.6.2.4]
* EX895_002756: hypothetical protein [K03868; EC 2.3.2.32]
* EX895_002926: hypothetical protein [K10609]
* EX895_004625: hypothetical protein [K10839]
* EX895_001293: hypothetical protein [K03006; EC 2.7.7.6]
* EX895_002027: hypothetical protein [K03010; EC 2.7.7.6]
* EX895_006523: hypothetical protein [K03011]
* EX895_000242: hypothetical protein [K03012]
* EX895_001266: hypothetical protein [K03013]
* EX895_002036: hypothetical protein [K03014]
* EX895_003076: hypothetical protein [K03015]
* EX895_002413: hypothetical protein [K03016]
* EX895_002897: hypothetical protein [K03017]
* EX895_004581: hypothetical protein [K03007]
* EX895_002690: hypothetical protein [K03009]
* EX895_004931: hypothetical protein [K03008]
* EX895_005765: hypothetical protein [K02202; EC 2.7.11.22, 2.7.11.23]
* EX895_000898: hypothetical protein [K10842]
* EX895_004547: hypothetical protein [K06634]
* EX895_001506: hypothetical protein [K10843; EC 5.6.2.4]
* EX895_001601: hypothetical protein [K10844; EC 5.6.2.3]
* EX895_002839: hypothetical protein [K03141]
* EX895_003037: hypothetical protein [K03142]
* EX895_006295: hypothetical protein [K03143]
* EX895_004676: hypothetical protein [K03144]
* EX895_005394: hypothetical protein [K10847]
* EX895_004551: hypothetical protein [K07466]
* EX895_005254: hypothetical protein [K10739]
* EX895_001613: hypothetical protein [K10740]
* EX895_005850: hypothetical protein [K10848; EC 3.1.-.-]
* EX895_003703: hypothetical protein [K10849]
* EX895_004249: hypothetical protein [K02327; EC 2.7.7.7]
* EX895_002525: hypothetical protein [K02328]
* EX895_000755: hypothetical protein [K03505]
* EX895_006080: hypothetical protein [K02324; EC 2.7.7.7]
* EX895_005416: hypothetical protein [K02325; EC 2.7.7.7]
* EX895_003142: hypothetical protein [K04802]
* EX895_006408: hypothetical protein [K10754]
* EX895_000406: hypothetical protein [K10755]
* EX895_000963: hypothetical protein [K10755]
* EX895_002187: hypothetical protein [K10756]
* EX895_006292: hypothetical protein [K10756]
* EX895_003233: hypothetical protein [K10747; EC 6.5.1.1, 6.5.1.6, 6.5.1.7]
